Proteasomal Pup-dependent pathway in Promicromonospora sukumoe

Class: Protein degradation. Proteins placed by automatic annotation (unreviewed entries).

Other members. Genes: pup (FHX71_002623, A0A7W3J9D2), prcB (FHX71_002622, A0A7W3PE49), pafA (FHX71_002620, A0A7W3PEA0), prcA (FHX71_002621, A0A7W3PEM0)
